Organism: Halomonas salipaludis. Proteins placed by automatic annotation (unreviewed entries).

Sub-pathway: lipid IV(A) from (3R)-3-hydroxytetradecanoyl-[acyl-carrier-protein] and UDP-N-acetyl-alpha-D-glucosamine
Step 1 of 6: acyl-[acyl-carrier-protein]--UDP-N-acetylglucosamine O-acyltransferase (EC 2.3.1.129). Genes: lpxA (CK498_13630, A0A2A2EUI6)
  a (3R)-hydroxyacyl-[ACP] + UDP-N-acetyl-alpha-D-glucosamine = a UDP-3-O-[(3R)-3-hydroxyacyl]-N-acetyl-alpha-D-glucosamine + holo-[ACP] [RHEA:67812]
Step 2 of 6: UDP-3-O-acyl-N-acetylglucosamine deacetylase (EC 3.5.1.108). Genes: lpxC (CK498_17330, A0A2A2ESP9)
  a UDP-3-O-[(3R)-3-hydroxyacyl]-N-acetyl-alpha-D-glucosamine + H2O = a UDP-3-O-[(3R)-3-hydroxyacyl]-alpha-D-glucosamine + acetate [RHEA:67816]
Step 4 of 6: UDP-2,3-diacylglucosamine diphosphatase (EC 3.6.1.54). Genes: lpxH (CK498_01530, A0A2A2F0W7)
  UDP-2-N,3-O-bis[(3R)-3-hydroxytetradecanoyl]-alpha-D-glucosamine + H2O = 2-N,3-O-bis[(3R)-3-hydroxytetradecanoyl]-alpha-D-glucosaminyl 1-phosphate + UMP + 2 H(+) [RHEA:25213]
Step 6 of 6: tetraacyldisaccharide 4'-kinase (EC 2.7.1.130). Genes: lpxK (CK498_17395, A0A2A2ESZ8)
  a lipid A disaccharide + ATP = a lipid IVA + ADP + H(+) [RHEA:67840]

Pathway: lipid IV(A) biosynthesis (glycolipid biosynthesis) in Halomonas salipaludis.
